Organism: Aegilops tauschii
Source: MapMan bin assignment (PLAZA 5.0)

Genes assigned to this bin (52):
AET1Gv20548900, AET1Gv20657700, AET1Gv20663100, AET1Gv20669700, AET1Gv20865000, AET1Gv20968000, AET1Gv20968100, AET1Gv20968200, AET1Gv20968300, AET1Gv20968500, AET1Gv20968700, AET1Gv20993100, AET1Gv20993200, AET1Gv20993300, AET1Gv20993500, AET1Gv20994100, AET1Gv20994200, AET1Gv20994300, AET1Gv20994400, AET2Gv21226700, AET2Gv21309300, AET3Gv20235400, AET3Gv20239400, AET3Gv20256500, AET3Gv20531500,
AET3Gv20586800, AET3Gv20823800, AET3Gv20837100, AET4Gv20562000, AET4Gv20578100, AET5Gv20649700, AET5Gv20649800, AET5Gv20649900, AET5Gv20650000, AET5Gv20650100, AET5Gv21224500, AET6Gv20858300, AET7Gv20035800, AET7Gv20079700, AET7Gv20283000, AET7Gv20283100, AET7Gv20310700, AET7Gv20311300, AET7Gv20343000, AET7Gv20482300, AET7Gv20577100, AET7Gv20577200, AET7Gv20577400, AET7Gv20633700, AET7Gv20748300,
AET7Gv20759900, AET7Gv20764900

MapMan bin: RNA biosynthesis > transcriptional regulation > MYB  transcription factor superfamily > transcription factor (MYB-related)
Identifier: 15.5.2.2
Parent bin: RNA biosynthesis > transcriptional regulation > MYB  transcription factor superfamily
